Organism: Arabidopsis thaliana
Source: MapMan bin assignment (Mercator4 X4, Ensembl Plants 39)

Genes assigned to this bin (1):
- AT5G58330 (lactate/malate dehydrogenase family protein)

MapMan bin: Photosynthesis > calvin cycle > NADPH-dependent malate dehydrogenase
Identifier: 1.2.12
Parent bin: Photosynthesis > calvin cycle
